Organism: Pseudotsuga menziesii
Source: PlantRegMap
Method: promoter scan with the factor's binding motif, no further support

Genes with the motif in their promoter (976):
PSME_00029131, PSME_00034914, PSME_00047761, PSME_00024646, PSME_00022647, PSME_00028505, PSME_00026933, PSME_00056737, PSME_00002559, PSME_00010242, PSME_00033636, PSME_00020426, PSME_00051502, PSME_00033887, PSME_00051079, PSME_00040195, PSME_00049549, PSME_00040438, PSME_00032243, PSME_00007867, PSME_00040641, PSME_00017966, PSME_00052525, PSME_00028642, PSME_00022998,
PSME_00049525, PSME_00039872, PSME_00052890, PSME_00045578, PSME_00016511, PSME_00034000, PSME_00005142, PSME_00049591, PSME_00035996, PSME_00005723, PSME_00027816, PSME_00001415, PSME_00017988, PSME_00023282, PSME_00013670, PSME_00018503, PSME_00042671, PSME_00052639, PSME_00003052, PSME_00017311, PSME_00037425, PSME_00028046, PSME_00021298, PSME_00005490, PSME_00035893,
PSME_00012925, PSME_00041891, PSME_00050943, PSME_00053024, PSME_00022117, PSME_00001493, PSME_00049482, PSME_00008788, PSME_00020645, PSME_00052252, PSME_00048602, PSME_00004068, PSME_00004410, PSME_00034502, PSME_00003622, PSME_00047051, PSME_00005256, PSME_00004527, PSME_00044955, PSME_00030129, PSME_00055128, PSME_00044892, PSME_00017113, PSME_00048317, PSME_00055035,
PSME_00012463, PSME_00023666, PSME_00014612, PSME_00032650, PSME_00052122, PSME_00036508, PSME_00002345, PSME_00018005, PSME_00033696, PSME_00043917, PSME_00045121, PSME_00040279, PSME_00003568, PSME_00006892, PSME_00007653, PSME_00044137, PSME_00053127, PSME_00034081, PSME_00002079, PSME_00039759, PSME_00056640, PSME_00023023, PSME_00004227, PSME_00022196, PSME_00006641,
PSME_00025242, PSME_00033860, PSME_00012569, PSME_00000474, PSME_00054888, PSME_00011079, PSME_00038753, PSME_00049115, PSME_00052281, PSME_00039094, PSME_00011404, PSME_00038507, PSME_00006133, PSME_00013918, PSME_00054084, PSME_00009458, PSME_00038851, PSME_00056087, PSME_00031984, PSME_00005486, PSME_00005511, PSME_00005853, PSME_00013919, PSME_00051332, PSME_00017628,
PSME_00016869, PSME_00012322, PSME_00029496, PSME_00046483, PSME_00014170, PSME_00014039, PSME_00052280, PSME_00053617, PSME_00003938, PSME_00011310, PSME_00006800, PSME_00008323, PSME_00014692, PSME_00028555, PSME_00051553, PSME_00019749, PSME_00000362, PSME_00055891, PSME_00002398, PSME_00042274, PSME_00055495, PSME_00047334, PSME_00033515, PSME_00041686, PSME_00001573,
PSME_00049965, PSME_00044321, PSME_00041423, PSME_00044939, PSME_00010502, PSME_00001930, PSME_00017582, PSME_00056808, PSME_00047442, PSME_00039594, PSME_00056750, PSME_00024733, PSME_00023492, PSME_00051015, PSME_00047201, PSME_00026278, PSME_00008053, PSME_00043300, PSME_00020307, PSME_00048991, PSME_00053754, PSME_00021826, PSME_00050085, PSME_00041071, PSME_00037721,
PSME_00040984, PSME_00005110, PSME_00007605, PSME_00052137, PSME_00002009, PSME_00014292, PSME_00046013, PSME_00032140, PSME_00053697, PSME_00033313, PSME_00007919, PSME_00016304, PSME_00027588, PSME_00020655, PSME_00046811, PSME_00008176, PSME_00023637, PSME_00004935, PSME_00013845, PSME_00056139, PSME_00033068, PSME_00029421, PSME_00000067, PSME_00020296, PSME_00022248,
PSME_00037744, PSME_00038288, PSME_00051032, PSME_00030602, PSME_00010280, PSME_00008592, PSME_00039817, PSME_00008993, PSME_00055573, PSME_00016569, PSME_00042851, PSME_00017732, PSME_00046003, PSME_00034543, PSME_00035968, PSME_00038474, PSME_00051329, PSME_00014851, PSME_00006841, PSME_00014897, PSME_00022642, PSME_00049170, PSME_00044433, PSME_00049539, PSME_00056030,
PSME_00030549, PSME_00031380, PSME_00054574, PSME_00023731, PSME_00032229, PSME_00004390, PSME_00044316, PSME_00037960, PSME_00039295, PSME_00028284, PSME_00018619, PSME_00043979, PSME_00009052, PSME_00004548, PSME_00055913, PSME_00018526, PSME_00011911, PSME_00036472, PSME_00014462, PSME_00013149, PSME_00054832, PSME_00012406, PSME_00052911, PSME_00042062, PSME_00038095,
PSME_00023084, PSME_00005505, PSME_00046337, PSME_00045432, PSME_00033251, PSME_00041285, PSME_00033275, PSME_00046162, PSME_00009159, PSME_00050973, PSME_00005105, PSME_00043268, PSME_00048061, PSME_00032899, PSME_00010980, PSME_00049332, PSME_00029868, PSME_00002843, PSME_00044304, PSME_00018143, PSME_00046691, PSME_00049644, PSME_00044491, PSME_00032163, PSME_00006582,
PSME_00046493, PSME_00022237, PSME_00048559, PSME_00017141, PSME_00015197, PSME_00023895, PSME_00046101, PSME_00043710, PSME_00031825, PSME_00041876, PSME_00020566, PSME_00023759, PSME_00025238, PSME_00006603, PSME_00009862, PSME_00008093, PSME_00006361, PSME_00028404, PSME_00018553, PSME_00007355, PSME_00032888, PSME_00022804, PSME_00026076, PSME_00021504, PSME_00054830,
PSME_00019252, PSME_00005883, PSME_00009800, PSME_00054776, PSME_00035877, PSME_00045929, PSME_00011339, PSME_00032983, PSME_00020725, PSME_00042864, PSME_00017485, PSME_00037343, PSME_00037677, PSME_00047487, PSME_00047059, PSME_00022179, PSME_00051440, PSME_00005049, PSME_00039257, PSME_00008116, PSME_00001894, PSME_00025588, PSME_00015308, PSME_00026303, PSME_00055917,
PSME_00055162, PSME_00044264, PSME_00008679, PSME_00009347, PSME_00005544, PSME_00024968, PSME_00054741, PSME_00038899, PSME_00049583, PSME_00041058, PSME_00017173, PSME_00049326, PSME_00020405, PSME_00035227, PSME_00050843, PSME_00007963, PSME_00030486, PSME_00044412, PSME_00044375, PSME_00025903, PSME_00051643, PSME_00006302, PSME_00004077, PSME_00045475, PSME_00018778,
PSME_00029796, PSME_00015046, PSME_00052663, PSME_00020698, PSME_00026264, PSME_00023837, PSME_00025631, PSME_00014380, PSME_00031484, PSME_00022833, PSME_00010966, PSME_00011438, PSME_00010469, PSME_00042199, PSME_00033607, PSME_00048365, PSME_00011519, PSME_00050053, PSME_00036786, PSME_00007264, PSME_00051480, PSME_00016629, PSME_00027783, PSME_00022292, PSME_00009565,
PSME_00023383, PSME_00006485, PSME_00020752, PSME_00041397, PSME_00025767, PSME_00036801, PSME_00022052, PSME_00050974, PSME_00008783, PSME_00008066, PSME_00014839, PSME_00019710, PSME_00032212, PSME_00023454, PSME_00055670, PSME_00055859, PSME_00002033, PSME_00013798, PSME_00046461, PSME_00032793, PSME_00009329, PSME_00042212, PSME_00044493, PSME_00022963, PSME_00045853,
PSME_00037613, PSME_00001841, PSME_00009089, PSME_00055706, PSME_00038239, PSME_00011443, PSME_00005795, PSME_00040709, PSME_00022353, PSME_00036208, PSME_00007012, PSME_00040648, PSME_00030810, PSME_00044929, PSME_00039825, PSME_00013727, PSME_00049767, PSME_00004230, PSME_00006571, PSME_00035084, PSME_00006638, PSME_00025063, PSME_00055765, PSME_00050295, PSME_00037344,
PSME_00019948, PSME_00030692, PSME_00046746, PSME_00041238, PSME_00047805, PSME_00036901, PSME_00043067, PSME_00033091, PSME_00000128, PSME_00009617, PSME_00027156, PSME_00015611, PSME_00032154, PSME_00032211, PSME_00011690, PSME_00007140, PSME_00046959, PSME_00021951, PSME_00007159, PSME_00022178, PSME_00036674, PSME_00028800, PSME_00020965, PSME_00012652, PSME_00010962,
PSME_00011122, PSME_00051220, PSME_00005199, PSME_00007555, PSME_00040047, PSME_00015054, PSME_00044323, PSME_00010430, PSME_00001896, PSME_00030337, PSME_00008952, PSME_00041013, PSME_00037842, PSME_00011435, PSME_00015422, PSME_00047985, PSME_00025946, PSME_00037318, PSME_00046110, PSME_00011045, PSME_00026137, PSME_00037488, PSME_00017840, PSME_00046626, PSME_00029741,
PSME_00054738, PSME_00048965, PSME_00025658, PSME_00030068, PSME_00055884, PSME_00036943, PSME_00039622, PSME_00010581, PSME_00056274, PSME_00015364, PSME_00008843, PSME_00042542, PSME_00048753, PSME_00022101, PSME_00002121, PSME_00022308, PSME_00030804, PSME_00007316, PSME_00005855, PSME_00028949, PSME_00053372, PSME_00024041, PSME_00043656, PSME_00040003, PSME_00024101,
PSME_00050463, PSME_00005906, PSME_00017869, PSME_00032611, PSME_00015291, PSME_00020199, PSME_00041160, PSME_00006632, PSME_00026825, PSME_00002835, PSME_00027088, PSME_00011175, PSME_00018107, PSME_00041151, PSME_00021987, PSME_00010188, PSME_00057078, PSME_00050528, PSME_00031173, PSME_00018883, PSME_00048269, PSME_00036151, PSME_00046915, PSME_00008332, PSME_00040444,
PSME_00034724, PSME_00011626, PSME_00000830, PSME_00009406, PSME_00032368, PSME_00039064, PSME_00046655, PSME_00038201, PSME_00043132, PSME_00042116, PSME_00016420, PSME_00011987, PSME_00022902, PSME_00056489, PSME_00052790, PSME_00028146, PSME_00041748, PSME_00009003, PSME_00052507, PSME_00000806, PSME_00055093, PSME_00017993, PSME_00031050, PSME_00026783, PSME_00053538,
PSME_00027776, PSME_00013331, PSME_00055709, PSME_00047506, PSME_00041309, PSME_00019886, PSME_00011273, PSME_00001484, PSME_00051657, PSME_00024002, PSME_00011301, PSME_00039706, PSME_00053481, PSME_00033450, PSME_00049698, PSME_00012845, PSME_00028687, PSME_00047730, PSME_00000175, PSME_00012247, PSME_00039536, PSME_00048084, PSME_00023685, PSME_00029708, PSME_00007189,
PSME_00002270, PSME_00055421, PSME_00019890, PSME_00002679, PSME_00044938, PSME_00009229, PSME_00029502, PSME_00041706, PSME_00030412, PSME_00006517, PSME_00037534, PSME_00050928, PSME_00056597, PSME_00049350, PSME_00052567, PSME_00024043, PSME_00022788, PSME_00014987, PSME_00041837, PSME_00018998, PSME_00053374, PSME_00019849, PSME_00035712, PSME_00012413, PSME_00053598,
PSME_00026132, PSME_00018654, PSME_00027602, PSME_00006218, PSME_00008257, PSME_00017683, PSME_00043272, PSME_00023676, PSME_00019852, PSME_00038066, PSME_00005345, PSME_00033129, PSME_00047936, PSME_00045196, PSME_00042528, PSME_00032678, PSME_00050440, PSME_00015895, PSME_00024140, PSME_00047484, PSME_00014360, PSME_00007533, PSME_00045899, PSME_00016859, PSME_00005994,
PSME_00013867, PSME_00031536, PSME_00029813, PSME_00011523, PSME_00056993, PSME_00010106, PSME_00007542, PSME_00011380, PSME_00002654, PSME_00005884, PSME_00049962, PSME_00028690, PSME_00028979, PSME_00041514, PSME_00051936, PSME_00022193, PSME_00004684, PSME_00050489, PSME_00011084, PSME_00015234, PSME_00005553, PSME_00054177, PSME_00044266, PSME_00031142, PSME_00013551,
PSME_00007158, PSME_00044618, PSME_00026911, PSME_00034539, PSME_00010398, PSME_00023214, PSME_00011182, PSME_00027490, PSME_00000172, PSME_00030167, PSME_00008432, PSME_00047910, PSME_00054355, PSME_00041388, PSME_00039593, PSME_00040748, PSME_00052182, PSME_00017555, PSME_00041594, PSME_00046680, PSME_00052335, PSME_00032036, PSME_00008508, PSME_00030869, PSME_00031024,
PSME_00033289, PSME_00029161, PSME_00051990, PSME_00048205, PSME_00007808, PSME_00013608, PSME_00018608, PSME_00042480, PSME_00036585, PSME_00030081, PSME_00011842, PSME_00044088, PSME_00013420, PSME_00050819, PSME_00001237, PSME_00018511, PSME_00057257, PSME_00029491, PSME_00037286, PSME_00054761, PSME_00003011, PSME_00030067, PSME_00008321, PSME_00010789, PSME_00034874,
PSME_00042469, PSME_00024065, PSME_00032758, PSME_00036082, PSME_00030999, PSME_00004174, PSME_00015653, PSME_00021405, PSME_00023447, PSME_00028711, PSME_00037742, PSME_00045331, PSME_00001026, PSME_00021392, PSME_00022918, PSME_00028618, PSME_00006408, PSME_00024723, PSME_00018096, PSME_00041865, PSME_00006829, PSME_00007872, PSME_00000667, PSME_00035597, PSME_00001605,
PSME_00015614, PSME_00042492, PSME_00037469, PSME_00013680, PSME_00001557, PSME_00045796, PSME_00033642, PSME_00021926, PSME_00048684, PSME_00027041, PSME_00031386, PSME_00020510, PSME_00024982, PSME_00038871, PSME_00020371, PSME_00014106, PSME_00018908, PSME_00012585, PSME_00003128, PSME_00049705, PSME_00004897, PSME_00026777, PSME_00018894, PSME_00052717, PSME_00051784,
PSME_00018584, PSME_00000951, PSME_00031366, PSME_00002632, PSME_00055999, PSME_00042662, PSME_00018751, PSME_00004334, PSME_00055678, PSME_00038120, PSME_00025268, PSME_00020515, PSME_00019169, PSME_00049475, PSME_00045125, PSME_00033641, PSME_00029605, PSME_00054151, PSME_00027051, PSME_00018827, PSME_00020400, PSME_00033132, PSME_00018216, PSME_00038043, PSME_00023603,
PSME_00010658, PSME_00039127, PSME_00009202, PSME_00022327, PSME_00054065, PSME_00040357, PSME_00036702, PSME_00032927, PSME_00025066, PSME_00047684, PSME_00022259, PSME_00021966, PSME_00008041, PSME_00019790, PSME_00043875, PSME_00029480, PSME_00019652, PSME_00026775, PSME_00006879, PSME_00042563, PSME_00036452, PSME_00005910, PSME_00032843, PSME_00007477, PSME_00028988,
PSME_00043775, PSME_00037848, PSME_00014857, PSME_00019777, PSME_00036906, PSME_00014922, PSME_00021540, PSME_00016538, PSME_00015305, PSME_00042912, PSME_00044378, PSME_00030268, PSME_00001357, PSME_00021333, PSME_00036260, PSME_00056819, PSME_00011172, PSME_00044063, PSME_00034612, PSME_00055780, PSME_00000247, PSME_00021860, PSME_00011993, PSME_00034444, PSME_00040000,
PSME_00050255, PSME_00009471, PSME_00026925, PSME_00023707, PSME_00015018, PSME_00014206, PSME_00023941, PSME_00016772, PSME_00051665, PSME_00012523, PSME_00018984, PSME_00034077, PSME_00016495, PSME_00017227, PSME_00032064, PSME_00049857, PSME_00044230, PSME_00001762, PSME_00015844, PSME_00034976, PSME_00043143, PSME_00031399, PSME_00055460, PSME_00040353, PSME_00001714,
PSME_00006686, PSME_00041622, PSME_00003942, PSME_00048247, PSME_00038630, PSME_00054113, PSME_00023972, PSME_00027112, PSME_00024661, PSME_00019778, PSME_00019333, PSME_00050143, PSME_00045311, PSME_00001075, PSME_00038191, PSME_00006674, PSME_00041864, PSME_00033134, PSME_00051045, PSME_00027277, PSME_00053650, PSME_00019402, PSME_00003250, PSME_00005786, PSME_00048026,
PSME_00022335, PSME_00035219, PSME_00022219, PSME_00007024, PSME_00009248, PSME_00056175, PSME_00023566, PSME_00045161, PSME_00040594, PSME_00034169, PSME_00034237, PSME_00018136, PSME_00032921, PSME_00041972, PSME_00030816, PSME_00056318, PSME_00006031, PSME_00038367, PSME_00002365, PSME_00055097, PSME_00000066, PSME_00002045, PSME_00057099, PSME_00044534, PSME_00033373,
PSME_00047405, PSME_00040873, PSME_00026262, PSME_00018208, PSME_00045913, PSME_00040440, PSME_00043803, PSME_00015170, PSME_00019186, PSME_00000068, PSME_00005399, PSME_00026472, PSME_00002872, PSME_00038287, PSME_00049256, PSME_00000121, PSME_00009108, PSME_00038123, PSME_00047104, PSME_00029145, PSME_00025411, PSME_00051118, PSME_00009383, PSME_00009788, PSME_00013403,
PSME_00053956, PSME_00024459, PSME_00045698, PSME_00054613, PSME_00016931, PSME_00016669, PSME_00017615, PSME_00007344, PSME_00017278, PSME_00042885, PSME_00001516, PSME_00015405, PSME_00018928, PSME_00012563, PSME_00050349, PSME_00049451, PSME_00004580, PSME_00051020, PSME_00025633, PSME_00053674, PSME_00006053, PSME_00043619, PSME_00004425, PSME_00034192, PSME_00013812,
PSME_00051795, PSME_00011680, PSME_00022931, PSME_00052259, PSME_00010582, PSME_00052743, PSME_00054770, PSME_00011448, PSME_00036591, PSME_00009668, PSME_00005593, PSME_00038593, PSME_00057210, PSME_00042043, PSME_00008040, PSME_00055574, PSME_00015367, PSME_00014047, PSME_00043292, PSME_00026375, PSME_00033903, PSME_00050323, PSME_00019880, PSME_00003174, PSME_00015363,
PSME_00042601

Regulon: PSME_00007067 targets
